Organism: Ruminiclostridium cellulolyticum H10. Proteins placed by automatic annotation (unreviewed entries).

Sub-pathway: L-valine from pyruvate
Step 1 of 4: acetolactate synthase (EC 2.2.1.6). Genes: Ccel_3436 (B8I1T9), Ccel_3437 (B8I1U0), Ccel_0303 (B8I5B0)
  2 pyruvate + H(+) = (2S)-2-acetolactate + CO2 [RHEA:25249]
Step 4 of 4: branched-chain-amino-acid transaminase (EC 2.6.1.42). Genes: Ccel_1877 (B8I382)
  L-leucine + 2-oxoglutarate = 4-methyl-2-oxopentanoate + L-glutamate [RHEA:18321]
  L-valine + 2-oxoglutarate = 3-methyl-2-oxobutanoate + L-glutamate [RHEA:24813]
  L-isoleucine + 2-oxoglutarate = (S)-3-methyl-2-oxopentanoate + L-glutamate [RHEA:24801]

Pathway: L-valine biosynthesis (amino-acid biosynthesis) in Ruminiclostridium cellulolyticum H10.
